Aminoacyl-tRNA biosynthesis - Serratia fonticola GS2
KEGG pathway sfg00970
Organism: Serratia fonticola GS2 (Prokaryotes > Bacteria > Enterobacteria > Serratia)
Projected from a reference pathway through KEGG orthologs, so not all of it need apply to this organism.
Class: Genetic Information Processing > Translation

[Reactions]
* L-Tyrosine => L-Tyrosyl-tRNA(Tyr). ATP + L-Tyrosine + tRNA(Tyr) <=> AMP + Diphosphate + L-Tyrosyl-tRNA(Tyr) (R02918, EC 6.1.1.1). Catalysed by tyrosyl-tRNA synthetase: AV650_16105.
* L-Alanine => L-Alanyl-tRNA. ATP + L-Alanine + tRNA(Ala) <=> AMP + Diphosphate + L-Alanyl-tRNA (R03038, EC 6.1.1.7). Catalysed by alanyl-tRNA synthetase: AV650_08620.
* L-Arginine => L-Arginyl-tRNA(Arg). ATP + L-Arginine + tRNA(Arg) <=> AMP + Diphosphate + L-Arginyl-tRNA(Arg) (R03646, EC 6.1.1.19). Catalysed by arginyl-tRNA synthetase: AV650_18560.
* L-Asparagine => L-Asparaginyl-tRNA(Asn). ATP + L-Asparagine + tRNA(Asn) <=> AMP + Diphosphate + L-Asparaginyl-tRNA(Asn) (R03648, EC 6.1.1.22). Catalysed by asparaginyl-tRNA synthetase: AV650_13390.
* L-Cysteine => L-Cysteinyl-tRNA(Cys). ATP + L-Cysteine + tRNA(Cys) <=> AMP + Diphosphate + L-Cysteinyl-tRNA(Cys) (R03650, EC 6.1.1.16). Catalysed by cysteinyl-tRNA synthetase: cysS (AV650_10285).
* L-Glutamine => Glutaminyl-tRNA. ATP + L-Glutamine + tRNA(Gln) <=> AMP + Diphosphate + Glutaminyl-tRNA (R03652, EC 6.1.1.18). Catalysed by glutaminyl-tRNA synthetase: AV650_11010.
* Glycine => Glycyl-tRNA(Gly). ATP + Glycine + tRNA(Gly) <=> AMP + Diphosphate + Glycyl-tRNA(Gly) (R03654, EC 6.1.1.14). Catalysed by glycyl-tRNA synthetase alpha chain: AV650_02715; glycyl-tRNA synthetase beta chain: glyS (AV650_02710).
* L-Histidine => L-Histidyl-tRNA(His). ATP + L-Histidine + tRNA(His) <=> AMP + Diphosphate + L-Histidyl-tRNA(His) (R03655, EC 6.1.1.21). Catalysed by histidyl-tRNA synthetase: hisS (AV650_23440).
* L-Isoleucine => L-Isoleucyl-tRNA(Ile). ATP + L-Isoleucine + tRNA(Ile) <=> AMP + Diphosphate + L-Isoleucyl-tRNA(Ile) (R03656, EC 6.1.1.5). Catalysed by isoleucyl-tRNA synthetase: ileS (AV650_07345).
* L-Leucine => L-Leucyl-tRNA. ATP + L-Leucine + tRNA(Leu) <=> AMP + Diphosphate + L-Leucyl-tRNA (R03657, EC 6.1.1.4). Catalysed by leucyl-tRNA synthetase: leuS (AV650_10875).
* L-Lysine => L-Lysyl-tRNA. ATP + L-Lysine + tRNA(Lys) <=> AMP + Diphosphate + L-Lysyl-tRNA (R03658, EC 6.1.1.6). Catalysed by lysyl-tRNA synthetase, class II: lysS (AV650_24990).
* L-Methionine => L-Methionyl-tRNA. ATP + L-Methionine + tRNA(Met) <=> AMP + Diphosphate + L-Methionyl-tRNA (R03659, EC 6.1.1.10). Catalysed by methionyl-tRNA synthetase: metG (AV650_12570).
* L-Methionyl-tRNA + 10-Formyltetrahydrofolate <=> Tetrahydrofolate + N-Formylmethionyl-tRNA (R03940, EC 2.1.2.9). Catalysed by methionyl-tRNA formyltransferase: fmt (AV650_05220).
* L-Phenylalanine => L-Phenylalanyl-tRNA(Phe). ATP + L-Phenylalanine + tRNA(Phe) <=> AMP + Diphosphate + L-Phenylalanyl-tRNA(Phe) (R03660, EC 6.1.1.20). Catalysed by phenylalanyl-tRNA synthetase alpha chain: AV650_15740; phenylalanyl-tRNA synthetase beta chain: pheT (AV650_15745).
* L-Proline => L-Prolyl-tRNA(Pro). ATP + L-Proline + tRNA(Pro) <=> AMP + Diphosphate + L-Prolyl-tRNA(Pro) (R03661, EC 6.1.1.15). Catalysed by prolyl-tRNA synthetase: AV650_24355.
* L-Serine => L-Seryl-tRNA(Ser). ATP + L-Serine + tRNA(Ser) <=> AMP + Diphosphate + L-Seryl-tRNA(Ser) (R03662, EC 6.1.1.11). Catalysed by seryl-tRNA synthetase: AV650_13195.
* L-Threonine => L-Threonyl-tRNA(Thr). ATP + L-Threonine + tRNA(Thr) <=> AMP + Diphosphate + L-Threonyl-tRNA(Thr) (R03663, EC 6.1.1.3). Catalysed by threonyl-tRNA synthetase: thrS (AV650_15715).
* L-Tryptophan => L-Tryptophanyl-tRNA(Trp). ATP + L-Tryptophan + tRNA(Trp) <=> AMP + Diphosphate + L-Tryptophanyl-tRNA(Trp) (R03664, EC 6.1.1.2). Catalysed by tryptophanyl-tRNA synthetase: AV650_04775, AV650_11890.
* L-Valine => L-Valyl-tRNA(Val). ATP + L-Valine + tRNA(Val) <=> AMP + Diphosphate + L-Valyl-tRNA(Val) (R03665, EC 6.1.1.9). Catalysed by valyl-tRNA synthetase: AV650_06285.
* L-Aspartate => L-Aspartyl-tRNA(Asp). tRNA(Asp) + L-Aspartate + ATP <=> L-Aspartyl-tRNA(Asp) + Diphosphate + AMP (R05577, EC 6.1.1.12). Catalysed by aspartyl-tRNA synthetase: AV650_18515.
* L-Glutamate => L-Glutamyl-tRNA(Glu). tRNA(Glu) + L-Glutamate + ATP <=> L-Glutamyl-tRNA(Glu) + Diphosphate + AMP (R05578, EC 6.1.1.17). Catalysed by glutamyl-tRNA synthetase: gltX (AV650_22510).
* L-Serine => L-Seryl-tRNA(Sec). ATP + L-Serine + tRNA(Sec) <=> AMP + Diphosphate + L-Seryl-tRNA(Sec) (R08218, EC 6.1.1.11). Catalysed by seryl-tRNA synthetase: AV650_13195.
* L-Seryl-tRNA(Sec) => L-Selenocysteinyl-tRNA(Sec). L-Seryl-tRNA(Sec) + Selenophosphoric acid <=> L-Selenocysteinyl-tRNA(Sec) + Orthophosphate (R08219, EC 2.9.1.1). Catalysed by L-seryl-tRNA(Ser) seleniumtransferase: AV650_00320, AV650_02605, AV650_27160.

[Other genes on the map]
* AV650_00985: tRNA-Ala [K14218]
* AV650_04090: tRNA-Ala [K14218]
* AV650_22500: tRNA-Ala [K14218]
* AV650_22505: tRNA-Ala [K14218]
* AV650_24310: tRNA-Ala [K14218]
* AV650_01715: tRNA-Arg [K14219]
* AV650_22035: tRNA-Arg [K14219]
* AV650_08635: tRNA-Arg [K14219]
* AV650_10335: tRNA-Arg [K14219]
* AV650_08640: tRNA-Arg [K14219]
* AV650_08645: tRNA-Arg [K14219]
* AV650_20050: tRNA-Asn [K14220]
* AV650_20090: tRNA-Asn [K14220]
* AV650_20255: tRNA-Asn [K14220]
* AV650_20360: tRNA-Asn [K14220]
* AV650_04105: tRNA-Asp [K14221]
* AV650_08800: tRNA-Asp [K14221]
* AV650_08920: tRNA-Asp [K14221]
* AV650_14200: tRNA-Cys [K14222]
* AV650_10960: tRNA-Gln [K14223]
* AV650_10955: tRNA-Gln [K14223]
* AV650_10945: tRNA-Gln [K14223]
* AV650_01190: tRNA-Glu [K14224]
* AV650_03150: tRNA-Glu [K14224]
* AV650_05265: tRNA-Glu [K14224]
* AV650_08785: tRNA-Glu [K14224]
* AV650_27825: tRNA-Glu [K14224]
* AV650_05590: tRNA-Gly [K14225]
* AV650_24985: tRNA-Gly [K14225]
* AV650_01140: tRNA-Gly [K14225]
* AV650_05595: tRNA-Gly [K14225]
* AV650_05600: tRNA-Gly [K14225]
* AV650_14195: tRNA-Gly [K14225]
* AV650_01710: tRNA-His [K14226]
* AV650_00990: tRNA-Ile [K14227]
* AV650_04085: tRNA-Ile [K14227]
* AV650_24315: tRNA-Ile [K14227]
* AV650_05945: tRNA-Leu [K14228]
* AV650_10965: tRNA-Leu [K14228]
* AV650_14205: tRNA-Leu [K14228]
* AV650_06425: tRNA-Leu [K14228]
* AV650_01705: tRNA-Leu [K14228]
* AV650_06810: tRNA-Leu [K14228]
* AV650_06815: tRNA-Leu [K14228]
* AV650_06820: tRNA-Leu [K14228]
* AV650_11330: tRNA-Lys [K14229]
* AV650_11340: tRNA-Lys [K14229]
* AV650_11345: tRNA-Lys [K14229]
* AV650_11350: tRNA-Lys [K14229]
* AV650_22535: tRNA-Lys [K14229]
* AV650_10970: tRNA-Met [K14230]
* AV650_26710: tRNA-Met [K14230]
* AV650_24645: tRNA-Met [K14230]
* AV650_05950: tRNA-Met [K14230]
* AV650_10950: tRNA-Met [K14230]
* AV650_24650: tRNA-Met [K14230]
* AV650_05435: tRNA-Phe [K14231]
* AV650_25905: tRNA-Phe [K14231]
* AV650_01700: tRNA-Pro [K14232]
* AV650_20820: tRNA-Pro [K14232]
* AV650_01930: tRNA-Pro [K14232]
* AV650_08630: tRNA-Ser [K14233]
* AV650_13570: tRNA-Ser [K14233]
* AV650_21060: tRNA-Ser [K14233]
* AV650_18630: tRNA-Ser [K14233]
* AV650_18700: tRNA-Ser [K14233]
* AV650_00970: tRNA-Thr [K14234]
* AV650_01135: tRNA-Thr [K14234]
* AV650_27810: tRNA-Thr [K14234]
* AV650_01155: tRNA-Thr [K14234]
* AV650_20835: tRNA-Thr [K14234]
* AV650_04110: tRNA-Trp [K14235]
* AV650_01150: tRNA-Tyr [K14236]
* AV650_18120: tRNA-Tyr [K14236]
* AV650_18125: tRNA-Tyr [K14236]
* AV650_11335: tRNA-Val [K14237]
* AV650_15950: tRNA-Val [K14237]
* AV650_22515: tRNA-Val [K14237]
* AV650_22520: tRNA-Val [K14237]
* AV650_22525: tRNA-Val [K14237]
* AV650_22530: tRNA-Val [K14237]
* AV650_15955: tRNA-Val [K14237]
